# Protein translocation > endoplasmic reticulum > co-translational insertion system > SRP (signal recognition particle) complex > component SRP19

Organism: Lotus japonicus
Source: MapMan bin assignment (PLAZA 5.0)

Genes assigned to this bin (1):
- Lj4g0016109

Identifier: 23.3.1.1.1
Parent bin: Protein translocation > endoplasmic reticulum > co-translational insertion system > SRP (signal recognition particle) complex
